Pleurotus eryngii ATCC 90797 v1.0 (Pleery1)

Carbohydrate-active enzymes of this genome, by CAZy family (JGI protein ids).
Taxonomy ID: 5323
Lineage: cellular organisms; Eukaryota; Opisthokonta; Fungi; Dikarya; Basidiomycota; Agaricomycotina; Agaricomycetes; Agaricomycetidae; Agaricales; Pleurotineae; Pleurotaceae; Pleurotus
PMID: 33211093
Glycoside Hydrolases (GH) in 242 proteins; GlycosylTransferases (GT) in 73 proteins; Polysaccharide Lyases (PL) in 38 proteins; Carbohydrate Esterases (CE) in 23 proteins; Auxiliary Activitys (AA) in 118 proteins; Carbohydrate-Binding Modules (CBM) in 87 proteins

GH1 (3): 1486682; 1508786; 1578257
GH2 (4): 1481066; 1484433; 164456; 1386559
GH3 (13): 1398709; 1561246; 70270; 1425606; 1451513; 1442989; 1296640; 1452626; 1437496; 1399890; 1482414; 1512579; 1480295
GH5 (15): 481723; 1479769; 1403196; 1441291; 1444949; 592183; 1500459; 1461766; 1381013; 1447403; 1568598; 1445833; 1391373; 1587686; 1590136
GH6 (1): 201471
GH7 (7): 1480027; 919811; 1509943; 1480253; 1434241; 1484295; 1481328
GH7+CBM1 (10): 1441893; 1489538; 1485052; 1428075; 109625; 1572947; 1441914; 1167269; 1509942; 171999
GH9 (1): 1385838
GH10 (1): 1484806
GH11 (1): 1397134
GH11+CBM1 (1): 1483890
GH12 (2): 1508358; 694900
GH13 (6): 1452322; 1511403; 1452321; 1410094; 1223715; 1452711
GH13+CBM20 (1): 1531390
GH13+GH133 (1): 1442036
GH13+GT5 (1): 940544
GH15 (1): 1510188
GH15+CBM20 (2): 1446083; 724074
GH16 (22): 1356328; 1464881; 1407180; 1479193; 1381667; 1458977; 1455788; 1503678; 1387326; 1590853; 1383841; 1445149; 1386278; 1503146; 1437566; 1444107; 1449041; 111733; 323762; 1401791; 1449875; 1500253
GH17 (3): 1481007; 1380125; 1382957
GH18 (10): 1588524; 1495954; 878658; 646177; 1395490; 1504866; 1588525; 1386702; 1443746; 1479547
GH18+CBM5 (2): 1510688; 1450325
GH18+CBM5+CBM5 (1): 1443749
GH20 (2): 1526800; 1386623
GH23 (1): 1485835
GH24 (3): 317566; 1438238; 1512110
GH25 (2): 1440045; 1381374
GH27 (7): 652815; 1487086; 1440033; 1441869; 1427092; 1381480; 1441870
GH27+CBMnc (1): 1394642
GH28 (8): 1380264; 1379363; 1523284; 1404168; 1574975; 862308; 451035; 1437617
GH30 (3): 1590569; 1584339; 1398717
GH31 (5): 1469311; 1501461; 1418496; 1483055; 587956
GH32 (1): 1454473
GH35 (4): 1512741; 1593830; 1590086; 1450050
GH37 (2): 595636; 1445672
GH38 (1): 1445060
GH43 (5): 1450142; 1440573; 1392081; 1390320; 1441855
GH43+CBM35 (1): 1535828
GH43+CBM91 (1): 1445552
GH44 (1): 1497720
GH45 (1): 1438542
GH45+CBM1 (2): 1593878; 428141
GH47 (10): 1443238; 1438100; 1441873; 1589984; 456120; 1403248; 1482837; 1497932; 1384457; 1452183
GH51 (1): 624646
GH53 (1): 1431288
GH55 (2): 1501508; 847712
GH63 (1): 1506139
GH71 (6): 1484564; 1471850; 1480800; 1390602; 1590601; 1500485
GH72+CBM43 (1): 1466492
GH74 (1): 1544061
GH74+CBM1 (2): 1482169; 1441437
GH76 (1): 481115
GH78 (4): 1453810; 1458989; 1384687; 1431213
GH79 (7): 1467862; 1432514; 1457882; 1447655; 1453391; 1403798; 1382656
GH85 (2): 1386094; 1459128
GH88 (2): 1501437; 1479727
GH92 (5): 1402309; 1511234; 1000386; 1380123; 1500735
GH95 (1): 1449921
GH105 (2): 1443425; 1044385
GH115 (1): 1488125
GH125 (1): 1443362
GH128 (4): 1379701; 262270; 1400190; 1412526
GH131+CBM1 (1): 1526286
GH152 (4): 1483736; 1591517; 1507090; 1593589
GH154 (1): 1449925
GH195 (1): 1454484
GHnc (5): 1503484; 1438258; 1384271; 1391209; 1430769
GT1 (3): 1439150; 1386254; 1439912
GT2 (14): 1449191; 1481473; 1513269; 1527256; 1457936; 1422554; 1437737; 1496220; 1438792; 1447114; 1554495; 1525170; 1379298; 1439654
GT3 (1): 1594349
GT4 (6): 1471982; 1479939; 1455879; 1548147; 1507848; 1448386
GT8 (7): 1393904; 1449412; 1565828; 1409668; 1393801; 1437728; 37864
GT15 (4): 187145; 1380919; 1484643; 1439716
GT17 (1): 1438459
GT20 (3): 1453800; 1448036; 1445745
GT21 (1): 1459872
GT22 (3): 1437925; 1381987; 1465523
GT24 (1): 1447982
GT31 (1): 1389995
GT32 (1): 877576
GT33 (1): 1400494
GT35 (1): 1499596
GT39 (3): 1388303; 1385954; 1446953
GT48 (2): 1591518; 1439750
GT49 (1): 1485762
GT50 (1): 1440589
GT57 (2): 1444370; 1443297
GT58 (1): 1461939
GT59 (1): 1443807
GT66 (1): 1444246
GT69 (1): 1447855
GT76 (1): 1438813
GT90 (7): 1400576; 1452391; 1400563; 1448743; 1456332; 1448762; 1543988
GTnc (3): 1383957; 1449877; 200392
PL1 (18): 1434718; 421169; 1440560; 1484500; 1485337; 1452552; 1483651; 1485001; 1514646; 1484701; 1455727; 1399866; 1433803; 1587700; 1518707; 1510492; 1390524; 1510159
PL3 (1): 690427
PL4 (2): 1485211; 1444580
PL8 (3): 1476771; 1383152; 1527615
PL14 (5): 1389698; 1439324; 1439054; 1449432; 1483136
PL26 (1): 1523827
PL35 (1): 1438135
PL38 (2): 1470570; 1441388
PL42 (2): 1470117; 1506683
CE1+CBM1 (1): 106407
CE4 (10): 1386322; 1510767; 1386374; 1399068; 1432571; 1094700; 1399037; 133771; 1104691; 1450444
CE8 (2): 1392314; 1464892
CE9 (1): 1407476
CE12 (2): 34310; 1400117
CE16 (1): 1442268
CEnc (3): 937981; 1588044; 1487225
AA1 (11): 1508925; 1445087; 1504157; 1483600; 1521536; 1055494; 1055047; 1053415; 1449727; 1394244; 1590828
AA2 (9): 1393127; 1430654; 1480031; 1379830; 1520021; 1391835; 1480564; 1444973; 1452224
AA3 (44): 1487374; 1504572; 615421; 1531432; 1061716; 1405876; 1513595; 725058; 1405669; 1382984; 1496856; 1509238; 1504946; 1573337; 1504333; 1396308; 1591652; 1451251; 1435150; 1501327; 1498536; 1458535; 1466896; 1503612; 362239; 1449031; 1342073; 1061821; 1482918; 1429263; 1507764; 1506674; 1447881; 1573331; 1450716; 1451848; 1481275; 1435398; 1543545; 319386; 1504950; 1458081; 871357; 1205632
AA5 (14): 479463; 1512684; 1427404; 1592980; 1447737; 1294624; 405988; 1509879; 1060054; 1511425; 1442086; 1399988; 416606; 1512680
AA6 (2): 1452463; 1438808
AA7 (1): 1484891
AA8+AA3 (1): 1592473
AA9 (26): 1587202; 1509312; 1500020; 110653; 1462365; 1238135; 1457093; 1388451; 1391991; 1445487; 511367; 1450178; 1479626; 1506533; 1457633; 1483937; 1481963; 1457454; 1439291; 499033; 1456600; 1401596; 1477620; 1180425; 1514404; 1511995
AA9+CBM1 (5): 1593991; 1403139; 1436167; 1443658; 1506228
AA12 (1): 1450768
AA14 (2): 1448887; 1508402
AA16 (1): 1396779
CBM1 (4): 1507772; 1440408; 705917; 1585169
CBM1+CBM1 (1): 1448401
CBM1+CE15 (1): 1593200
CBM1+CE16 (2): 1397385; 1482241
CBM1+GH10 (3): 1435402; 1529314; 1486170
CBM1+GH5 (5): 682179; 1491814; 1480677; 1491725; 481840
CBM1+GH6 (2): 1427424; 1420400
CBM1+GH62 (1): 1482384
CBM1+PL1 (1): 96799
CBM1+PL3 (2): 1506651; 1506660
CBM12 (1): 1445000
CBM13 (15): 1457075; 1447255; 1391075; 1401897; 1511727; 1445897; 1469930; 1404471; 1445894; 1545022; 1352073; 1447228; 1558726; 1428034; 1556937
CBM18+GH16 (1): 1462204
CBM21 (2): 1226166; 1362686
CBM48 (1): 1361047
CBM48+GH13 (1): 1452977
CBM50 (3): 1404682; 1271097; 982189
CBM50+CBM50 (3): 1451911; 1455188; 1449732
CBM50+CBM50+GH18 (1): 1510851
CBM67 (1): 1576270
CBM67+CBM67 (3): 1480864; 1511605; 1484124
CBMnc (1): 1508406